One subsystem of EMBL GEMs Thermoanaerobacter cellulolyticus NA10, a genome-scale metabolic model of Thermoanaerobacter cellulolyticus NA10: 9 reactions and 7 genes.
The model file names no subsystems; reactions are grouped by the subsystem or pathway that their identifiers have in BiGG, VMH, KEGG or MetaCyc, so a group may be only a fragment of its pathway.

- Cys-Gly + H2O -> L-Cysteine + Glycine in the cytosol. Alanyl aminopeptidase (cys-gly) (EC 3.4.13.18), encoded by WP_045164986.1.
- L-Cysteine -> L-Alanine + Sulfur in the cytosol. Cysteine desulfurase, encoded by WP_045164986.1.
- 2-Oxoglutarate + L-Cysteine <-> L-Glutamate + Mercaptopyruvate in the cytosol. Cysteine transaminase (EC 2.6.1.3), encoded by WP_045166283.1.
- H2O + Adenosine 3',5'-bisphosphate -> AMP + Phosphate in the cytosol. 3',5'-bisphosphate nucleotidase (EC 3.1.3.7), no gene assigned.
- ATP + GTP + H2O + Sulfate -> Adenosine 5'-phosphosulfate + GDP + Phosphate + Diphosphate in the cytosol. Sulfate adenyltransferase (EC 2.7.7.4), encoded by WP_045165673.1.
- Adenosine 5'-phosphosulfate + ATP -> ADP + H+ + 3'-Phosphoadenylyl sulfate in the cytosol. Adenylyl-sulfate kinase (EC 2.7.1.25), no gene assigned.
- Acetyl-CoA + L-Serine <-> O-Acetyl-L-serine + CoA in the cytosol. Serine O-acetyltransferase (EC 2.3.1.30), encoded by WP_045165394.1.
- O-Acetyl-L-serine + Hydrogen sulfide -> Acetate + L-Cysteine + H+ in the cytosol. Cysteine synthase (EC 2.5.1.65), encoded by WP_045164580.1 or WP_045165802.1.
- O-Acetyl-L-serine + Thiosulfate -> Acetate + S-Sulfo-L-cysteine in the cytosol. O-acetyl-L-serine sulfhydrylase (EC 2.5.1.47), encoded by WP_045165294.1.

Genes: WP_045164986.1, WP_045164580.1, WP_045165802.1, WP_045166283.1, WP_045165673.1, WP_045165394.1, WP_045165294.1

Subsystem: Cysteine Metabolism